Clusters of the STRING functional association network
Organism: Filifactor alocis ATCC 35896

Mixed, incl. Peptidyl-serine acetylation, and DDH domain: nucH, EFE28940.1, tmcAL, EFE27562.1, mviN, EFE27564.1, EFE27565.1, ADW16140.1
Mixed, incl. FMN-binding split barrel, and Rad50/SbcC-type AAA domain: EFE29056.2, EFE29057.2, EFE29058.1, EFE29059.1, EFE29060.1, EFE27588.1, EFE27589.1
Mixed, incl. Pilus organization, and DNA-mediated transformation: EFE28107.1, EFE28110.1, dprA, EFE28217.1, EFE28218.1, EFE28494.2, EFE28495.2, EFE28496.1, EFE28497.2, EFE28498.1, EFE28499.2, EFE28500.2, EFE28501.1, EFE28502.2, EFE28503.1, EFE28504.1, EFE28506.2, EFE28510.2, EFE28511.1, EFE27816.2
Mixed, incl. Pilus organization, and Secretion: EFE28494.2, EFE28495.2, EFE28496.1, EFE28497.2, EFE28498.1, EFE28499.2, EFE28500.2, EFE28501.1, EFE28506.2, EFE28510.2, EFE28511.1
Pilus organization, and GspF/PilC family: EFE28499.2, EFE28500.2, EFE28501.1, EFE28506.2, EFE28510.2, EFE28511.1
Mixed, incl. Aspartic-type peptidase activity, and Putative peptidoglycan binding domain: EFE28494.2, EFE28495.2, EFE28496.1, EFE28497.2, EFE28498.1
DNA-mediated transformation, and Subunit ChlI of Mg-chelatase: EFE28107.1, EFE28110.1, dprA, EFE28217.1, EFE28218.1, EFE27816.2
Mixed, incl. Phosphorelay signal transduction system, and FtsX-like permease family: EFE28285.1, EFE28286.1, EFE28287.1, EFE28288.1, EFE28289.2, EFE28290.2, EFE28468.1, EFE28469.1, EFE28777.1, EFE28778.1, EFE29076.2, EFE29077.1, EFE29147.1, EFE29155.2, EFE29156.1, EFE29157.1, EFE29158.2, EFE29159.1, EFE29160.1, EFE27925.1, EFE27937.1, EFE27938.1, EFE27939.2, EFE27956.2, EFE27959.1, EFE27960.2, EFE27961.1, EFE27962.2, EFE27963.1, EFE28020.1, EFE28021.1, EFE28022.1, EFE28023.2, EFE28024.2, EFE28025.2, EFE28026.1, EFE28027.1, EFE28028.1, EFE28029.1, EFE28030.2, EFE28031.1, EFE28032.2, EFE28033.1, EFE28034.1, EFE27820.1, EFE27821.1, EFE27822.1, EFE27828.1, EFE27829.1, EFE27629.1, EFE27643.1, macB, EFE27645.1
Mixed, incl. Phosphorelay signal transduction system, and Serine-type endopeptidase activity: EFE28285.1, EFE28286.1, EFE28287.1, EFE28288.1, EFE28289.2, EFE28290.2, EFE28468.1, EFE28469.1, EFE28777.1, EFE28778.1, EFE29076.2, EFE29077.1, EFE29155.2, EFE29156.1, EFE29157.1, EFE29158.2, EFE29159.1, EFE29160.1, EFE27925.1, EFE27956.2, EFE27959.1, EFE27960.2, EFE27961.1, EFE27962.2, EFE27963.1, EFE27828.1, EFE27829.1
Phosphorelay signal transduction system, and 4Fe-4S binding domain: EFE28285.1, EFE28286.1, EFE28287.1, EFE28288.1, EFE28289.2, EFE28290.2, EFE28468.1, EFE28469.1, EFE28777.1, EFE28778.1, EFE29076.2, EFE29077.1, EFE29155.2, EFE29156.1, EFE29157.1, EFE29158.2, EFE29159.1, EFE29160.1, EFE27962.2, EFE27963.1
Phosphorelay signal transduction system, and MacB, ATP-binding domain: EFE28285.1, EFE28286.1, EFE28287.1, EFE28288.1, EFE28289.2, EFE28290.2, EFE28468.1, EFE28469.1, EFE28777.1, EFE28778.1, EFE29076.2, EFE29077.1, EFE27962.2, EFE27963.1
Two-component regulatory system, and Histidine kinase domain: EFE28468.1, EFE28469.1, EFE28777.1, EFE28778.1, EFE29076.2, EFE29077.1
Mixed, incl. Signal transduction response regulator, C-terminal effector, and Signal transduction histidine kinase-related protein, C-terminal: EFE28286.1, EFE28287.1, EFE28288.1, EFE28289.2, EFE28290.2
Two-component regulatory system, and 4Fe-4S binding domain: EFE29156.1, EFE29157.1, EFE29158.2, EFE29159.1, EFE29160.1
Mixed, incl. Serine-type endopeptidase activity, and RNA 3-end processing: EFE27925.1, EFE27956.2, EFE27959.1, EFE27960.2, EFE27961.1, EFE27828.1, EFE27829.1
Mixed, incl. MacB-like periplasmic core domain, and MacB, ATP-binding domain: EFE29147.1, EFE27937.1, EFE27938.1, EFE27939.2, EFE28020.1, EFE28021.1, EFE28022.1, EFE28023.2, EFE28024.2, EFE28025.2, EFE28026.1, EFE28027.1, EFE28028.1, EFE28029.1, EFE28030.2, EFE28031.1, EFE28032.2, EFE28033.1, EFE28034.1, EFE27820.1, EFE27821.1, EFE27822.1, EFE27629.1, EFE27643.1, macB, EFE27645.1
Mixed, incl. MacB-like periplasmic core domain, and MacB, ATP-binding domain: EFE29147.1, EFE27937.1, EFE27938.1, EFE27939.2, EFE28020.1, EFE28021.1, EFE28022.1, EFE28023.2, EFE28024.2, EFE28025.2, EFE28026.1, EFE28027.1, EFE28028.1, EFE28029.1, EFE27820.1, EFE27821.1, EFE27822.1, EFE27629.1, EFE27643.1, macB, EFE27645.1
Mixed, incl. MacB, ATP-binding domain, and MacB-like periplasmic core domain: EFE29147.1, EFE27937.1, EFE27938.1, EFE27939.2, EFE27820.1, EFE27821.1, EFE27822.1, EFE27629.1, EFE27643.1, macB, EFE27645.1
Mixed, incl. Cell inner membrane, and Biotin-lipoyl like: EFE29147.1, EFE27629.1, EFE27643.1, macB, EFE27645.1
Mixed, incl. MacB-like periplasmic core domain, and ABC transporter, lipoprotein release, LolD-like: EFE28020.1, EFE28021.1, EFE28022.1, EFE28023.2, EFE28024.2, EFE28025.2, EFE28026.1, EFE28027.1, EFE28028.1, EFE28029.1
MacB-like periplasmic core domain, and FMN-binding: EFE28025.2, EFE28026.1, EFE28027.1, EFE28028.1, EFE28029.1
Transmembrane: EFE28030.2, EFE28031.1, EFE28032.2, EFE28033.1, EFE28034.1
Mixed, incl. L-lysine transport, and PmbA/TldA metallopeptidase domain 1: EFE28986.1, EFE28987.2, EFE28053.2, EFE28054.1, EFE28055.1, EFE28056.1, EFE27720.1
Mostly uncharacterized, incl. Resolvase, N terminal domain, and Glycerophospholipid metabolism: EFE28089.1, EFE28091.1, psd, ubiA, EFE28094.1, EFE28095.2, EFE28310.1, EFE28624.1, EFE28690.2, rumA, EFE28693.1, EFE28694.1, EFE28695.2, EFE28696.1, EFE28704.2, EFE28705.1, EFE28706.1, EFE28707.1, EFE28708.2, EFE28876.2, EFE28877.2, EFE28878.1, EFE28879.2, EFE28880.1, EFE28881.1, EFE29002.2, EFE29171.2, EFE29180.1, EFE29191.1, EFE29192.1, EFE29193.1, EFE27971.2, EFE27776.1, EFE27777.1, EFE27778.2, EFE27676.1, ADW16166.1, ADW16167.1
Mixed, incl. DNA strand exchange activity, and Glycerophospholipid metabolism: EFE28089.1, EFE28091.1, psd, ubiA, EFE28094.1, EFE28095.2, EFE28310.1, EFE28624.1, EFE28690.2, EFE28704.2, EFE28705.1, EFE28706.1, EFE28707.1, EFE28708.2, EFE28876.2, EFE28877.2, EFE28878.1, EFE28879.2, EFE28880.1, EFE28881.1, EFE29002.2, EFE29171.2, EFE29180.1, EFE27971.2, EFE27776.1, EFE27777.1, EFE27778.2, EFE27676.1
Mixed, incl. DNA strand exchange activity, and Glycerophospholipid metabolism: EFE28089.1, EFE28091.1, psd, ubiA, EFE28094.1, EFE28095.2, EFE28690.2, EFE28704.2, EFE28705.1, EFE28706.1, EFE28707.1, EFE28708.2, EFE28876.2, EFE28877.2, EFE28878.1, EFE28879.2, EFE28880.1, EFE28881.1, EFE29002.2, EFE29171.2, EFE29180.1, EFE27676.1
Mixed, incl. Glycerophospholipid metabolism, and WYL domain: EFE28089.1, EFE28091.1, psd, ubiA, EFE28094.1, EFE28095.2, EFE28690.2, EFE29002.2, EFE29171.2, EFE29180.1, EFE27676.1
Glycerophospholipid metabolism, and Pyruvate, phosphate dikinase activity: EFE28089.1, EFE28091.1, psd, ubiA, EFE28094.1, EFE28095.2
Mixed, incl. DNA strand exchange activity, and Peptidase S26: EFE28704.2, EFE28705.1, EFE28706.1, EFE28707.1, EFE28708.2, EFE28876.2, EFE28877.2, EFE28878.1, EFE28879.2, EFE28880.1, EFE28881.1
Mixed, incl. Peptidase S26, and MFS transporter superfamily: EFE28876.2, EFE28877.2, EFE28878.1, EFE28879.2, EFE28880.1, EFE28881.1
DNA strand exchange activity, and L-glutamine aminotransferase activity: EFE28704.2, EFE28705.1, EFE28706.1, EFE28707.1, EFE28708.2
Mixed, incl. Deubiquitinase activity, and Met-10+ like-protein: rumA, EFE28693.1, EFE28694.1, EFE28695.2, ADW16166.1, ADW16167.1
Mostly uncharacterized, incl. Regulation of biological quality, and WYL domain: dtd, EFE28556.1, rnhB, mscL, EFE28782.1, EFE28783.1, EFE28784.2, EFE28785.1, EFE28786.2, nusB, EFE28788.2, EFE28790.1, EFE28791.2, EFE28792.1, EFE28950.2, EFE28951.1, EFE28952.1, EFE28953.1, EFE27974.1, EFE27975.2, EFE27976.1, EFE27604.2, EFE27605.1, EFE27606.2, queH
Mostly uncharacterized, incl. NusB family, and Regulation of RNA stability: dtd, EFE28556.1, mscL, EFE28782.1, EFE28783.1, EFE28784.2, EFE28785.1, EFE28786.2, nusB, EFE28788.2, EFE28790.1, EFE28791.2, EFE28792.1
Mixed, incl. NusB family, and Regulation of RNA stability: EFE28785.1, EFE28786.2, nusB, EFE28788.2, EFE28790.1, EFE28791.2, EFE28792.1
Mostly uncharacterized, incl. WYL domain, and dephospho-CoA kinase activity: rnhB, EFE28950.2, EFE28951.1, EFE28952.1, EFE28953.1, EFE27974.1, EFE27975.2, EFE27976.1, EFE27604.2, EFE27605.1, EFE27606.2, queH
Mixed, incl. WYL domain, and GyrI-like small molecule binding domain: EFE28953.1, EFE27974.1, EFE27975.2, EFE27976.1, EFE27604.2, EFE27605.1, EFE27606.2
Mixed, incl. dephospho-CoA kinase activity, and RNA-DNA hybrid ribonuclease activity: rnhB, EFE28950.2, EFE28951.1, EFE28952.1, queH
Mixed, incl. Arginine metabolic process, and Amino acid transport: speA, EFE28189.1, EFE28190.1, EFE28192.1, EFE28434.1, EFE28435.1, EFE28549.1, EFE28756.1, EFE28757.1, EFE28816.2, EFE28817.2, EFE28818.1, EFE28819.1, EFE27722.2, EFE27723.1, agcS-4, EFE27725.1, EFE27636.1, EFE27637.1, arcA, ADW16121.1, ADW16142.1, gluD-2
Mixed, incl. Arginine metabolic process, and Nitrogen fixation: speA, EFE28189.1, EFE28190.1, EFE28434.1, EFE28435.1, EFE28549.1, EFE27722.2, EFE27723.1, agcS-4, EFE27725.1, arcA, ADW16121.1
